Asparagine biosynthesis

Organism: Medicago truncatula
Source: Plant Reactome R-MTR-1119553; GO: obsolete L-asparagine biosynthetic process from oxaloacetate (GO:0019266)

Inferred computationally, by protein orthology, from the curated rice pathway; names of forms and residue numbers follow that pathway's proteins.

Parent pathway: Amino acid biosynthesis

Steps (the source gives no order):

Step 1. Conversion of L-Glu to L-Asp
Inputs: L-Glu + OA
Outputs: L-Asp + 2OG
Location: plastid stroma
Catalysed by: aspartate aminotransferase, L-aspartate:2-oxoglutarate transaminase activity (EC 2.6.1.1)
Where:
  L-Glu = L-glutamate(1-)
  OA = oxaloacetate(2-)
  L-Asp = L-aspartate(1-)
  2OG = 2-oxoglutarate(2-)
  aspartate aminotransferase = any of LOC25490097, Homologues of aspartate transaminase, LOC25481947, Homologues of Aminotransferase
  Homologues of aspartate transaminase = any of LOC11408458, gene24381, gene24382
  Homologues of Aminotransferase = any of LOC25499524, LOC11440930
Follows, from another pathway: Asparaginase (in Asparagine degradation I)

Step 2. Formation of L-Asn catalyzed by asparagine synthase
Inputs: L-Gln + L-Asp + ATP + H2O
Outputs: PPi + L-Glu + L-Asn + AMP
Location: cytosol
Catalysed by: LOC11422697, asparagine synthase (glutamine-hydrolyzing) activity (EC 6.3.5.4)
Where:
  L-Gln = L-glutamine zwitterion
  L-Asn = L-asparagine zwitterion
Follows, from another pathway: Aspartate aminotransferase (in Aspartate biosynthesis I)

Step 3. Formation of L-Asn catalyzed by aspartate-ammonia ligase
Inputs: L-Asp + NH3 + ATP
Outputs: PPi + L-Asn + AMP
Location: cytosol
Catalysed by: LOC11422697, aspartate-ammonia ligase activity (EC 6.3.1.1)

Genes (8): LOC11408458, LOC11422697, LOC11440930, LOC25481947, LOC25490097, LOC25499524, gene24381, gene24382